Caffeine metabolism in Aspergillus clavatus (strain ATCC 1007 / CBS 513.65 / DSM 816 / NCTC 3887 / NRRL 1)
Subsystem of Path2Models BMID000000141456, a genome-scale metabolic model of Aspergillus clavatus (strain ATCC 1007 / CBS 513.65 / DSM 816 / NCTC 3887 / NRRL 1). It holds 6 reactions and 2 genes.
The model assigns no subsystems; reactions are grouped by the KEGG pathway of their KEGG reaction, so a group may be only a fragment of its pathway. Arrows are two-way because the pipeline did not curate directions.

1. 1-methylxanthine:oxygen oxidoreductase, EC 1.17.3.2
   hydrogen peroxide + 1-methyluric acid ⇌ 1-methyl-7H-xanthine + H2O + dioxygen  (intracellular)
   Genes: ACLA_050310

2. R07981, EC 1.7.3.3
   2 H2O + 1,3,7-trimethyluric acid + dioxygen ⇌ CO(2) + hydrogen peroxide + 3,6,8-Trimethylallantoin  (intracellular)
   Genes: ACLA_069530

3. 3,7-dimethylxanthine:oxygen oxidoreductase, EC 1.17.3.2
   H2O + dioxygen + theobromine ⇌ hydrogen peroxide + 3,7-dimethyluric acid  (intracellular)
   Genes: ACLA_050310

4. 7-methylxanthine:oxygen oxidoreductase, EC 1.17.3.2
   H2O + dioxygen + 7-methylxanthine ⇌ hydrogen peroxide + 7-methylurate  (intracellular)
   Genes: ACLA_050310

5. 1,7-dimethylxanthine:oxygen oxidoreductase, EC 1.17.3.2
   H2O + dioxygen + 1,7-dimethylxanthine ⇌ hydrogen peroxide + 1,7-dimethyluric acid  (intracellular)
   Genes: ACLA_050310

6. R07945, EC 1.14.14.1
   1,7-dimethylxanthine ⇌ 1,7-dimethyluric acid  (intracellular)
   Genes: ACLA_050310

Genes: ACLA_050310, ACLA_069530